DTMP biosynthesis via salvage pathway in Oricola cellulosilytica

Class: Pyrimidine metabolism. Proteins placed by automatic annotation (unreviewed entries).

Sub-pathway: dTMP from thymine
Step 1 of 2: thymidine phosphorylase (EC 2.4.2.4); pyrimidine-nucleoside phosphorylase (EC 2.4.2.2). Genes: deoA (E0D97_01215, A0A4R0PHN6)
  thymidine + phosphate = 2-deoxy-alpha-D-ribose 1-phosphate + thymine [RHEA:16037]
